Organism: Pisum sativum
Source: MapMan bin assignment (PLAZA 5.0)

Genes assigned to this bin (1):
- Psat6g176600

MapMan bin: Cell wall organisation > cutin and suberin > cuticular lipid formation > fatty acyl in-chain hydroxylase
Identifier: 21.9.1.2
Parent bin: Cell wall organisation > cutin and suberin > cuticular lipid formation
